Malonyl-CoA biosynthesis in Halobacillus litoralis

Class: Lipid metabolism. Proteins placed by automatic annotation (unreviewed entries).

Sub-pathway: malonyl-CoA from acetyl-CoA
Step 1 of 1: biotin carboxylase (EC 6.3.4.14). Genes: accC (HLI_19450, A0A410MHM6), accC (GLV98_00840, A0A845DZV9)
  N(6)-biotinyl-L-lysyl-[protein] + hydrogencarbonate + ATP = N(6)-carboxybiotinyl-L-lysyl-[protein] + ADP + phosphate + H(+) [RHEA:13501]
Step 1 of 1: acetyl-CoA carboxytransferase (EC 2.1.3.15). Genes: accD (HLI_17940, A0A410MGU7), accA (HLI_17945, A0A410MH16), accA (GLV98_12685, A0A845E3J7), accD (GLV98_12690, A0A845EGL2)
  N(6)-carboxybiotinyl-L-lysyl-[protein] + acetyl-CoA = N(6)-biotinyl-L-lysyl-[protein] + malonyl-CoA [RHEA:54728]
